Isoprenoid biosynthesis in uncultured Gellertiella

Genome GCF_963457605.1 (Alphaproteobacteria); 10 of 18 orthologous groups present.

- GlpA, Glycerol-3-phosphate dehydrogenase (COG0578; EC 1.1.5.3): R2K59_RS09030 (WP_316656628.1, 503 aa)
- GpsA, Glycerol-3-phosphate dehydrogenase (COG0240; EC 1.1.1.94): R2K59_RS09330 (WP_316656733.1, 330 aa)
- DAK1, Dihydroxyacetone kinase (COG2376; EC 2.7.1.29;EC 2.7.1.121): R2K59_RS10835 (WP_316651102.1, 329 aa), R2K59_RS10860 (WP_316651112.1, 203 aa), R2K59_RS10865 (WP_316651114.1, 548 aa)
- Dxr, 1-deoxy-D-xylulose 5-phosphate reductoisomerase (COG0743; EC 1.1.1.267): R2K59_RS08920 (WP_316656590.1, 394 aa)
- IspA, Geranylgeranyl pyrophosphate synthase (COG0142; EC 2.5.1.10): R2K59_RS09600 (WP_316656833.1, 303 aa), R2K59_RS15335 (WP_316652783.1, 338 aa)
- IspD, 2-C-methyl-D-erythritol 4-phosphate cytidylyltransferase (COG1211; EC 2.7.7.60): R2K59_RS04390 (WP_316655052.1, 400 aa)
- IspE, 4-diphosphocytidyl-2-C-methyl-D-erythritol 2-phosphate synthase (COG1947; EC 2.7.1.148): R2K59_RS15325 (WP_316652781.1, 292 aa)
- IspF, 2-C-methyl-D-erythritol 2,4-cyclodiphosphate synthase (COG0245; EC 4.6.1.12): R2K59_RS04390 (WP_316655052.1, 400 aa)
- IspG, 4-hydroxy-3-methylbut-2-enyl diphosphate synthase IspG/GcpE (COG0821; EC 1.17.7.1;EC 1.17.7.3): R2K59_RS09810 (WP_316656898.1, 421 aa)
- IspH, 4-Hydroxy-3-methylbut-2-enyl diphosphate reductase IspH (COG0761; EC 1.17.7.4): R2K59_RS15720 (WP_316652926.1, 334 aa)
Not found in this genome: GldA (COG0371), PksG (COG3425), HMG1 (COG1257), ERG12 (COG1577), ERG8 (COG3890), MVD1 (COG3407), Idi (COG1443), LldD (COG1304)
